# Riboflavin metabolism - Brassica oleracea (wild cabbage)
KEGG pathway boe00740
Organism: Brassica oleracea (wild cabbage) (Eukaryotes > Plants > Eudicots > Mustard family)
Projected from a reference pathway through KEGG orthologs, so not all of it need apply to this organism.
Class: Metabolism > Metabolism of cofactors and vitamins

## Riboflavin biosynthesis, plants and bacteria, GTP => riboflavin/FMN/FAD (module M00125, complete in this genome)
1. GTP => 2,5-Diamino-6-(5-phospho-D-ribosylamino)pyrimidin-4(3H)-one. GTP + 4 H2O <=> Formate + 2,5-Diamino-6-(5-phospho-D-ribosylamino)pyrimidin-4(3H)-one + 2 Orthophosphate (R00425, EC 3.5.4.25). Catalysed by 3,4-dihydroxy 2-butanone 4-phosphate synthase / GTP cyclohydrolase II: 106307196, 106319023, 106322162, 106335609.
2. 2,5-Diamino-6-(5-phospho-D-ribosylamino)pyrimidin-4(3H)-one => 5-Amino-6-(5'-phosphoribosylamino)uracil. 2,5-Diamino-6-(5-phospho-D-ribosylamino)pyrimidin-4(3H)-one + H2O <=> 5-Amino-6-(5'-phosphoribosylamino)uracil + Ammonia (R03459, EC 3.5.4.26). Catalysed by diaminohydroxyphosphoribosylaminopyrimidine deaminase / 5-amino-6-(5-phosphoribosylamino)uracil reductase: 106305564, 106334634, 106336423.
3. 5-Amino-6-(5'-phosphoribosylamino)uracil => 5-Amino-6-(5'-phospho-D-ribitylamino)uracil. 5-Amino-6-(5'-phospho-D-ribitylamino)uracil + NADP+ <=> 5-Amino-6-(5'-phosphoribosylamino)uracil + NADPH + H+ (R03458, EC 1.1.1.193). Catalysed by diaminohydroxyphosphoribosylaminopyrimidine deaminase / 5-amino-6-(5-phosphoribosylamino)uracil reductase: 106305564, 106334634, 106336423.
4. 5-Amino-6-(5'-phospho-D-ribitylamino)uracil => 5-Amino-6-(1-D-ribitylamino)uracil. 5-Amino-6-(5'-phospho-D-ribitylamino)uracil + H2O <=> 5-Amino-6-(1-D-ribitylamino)uracil + Orthophosphate (R07280, EC 3.1.3.104). Catalysed by FMN hydrolase / 5-amino-6-(5-phospho-D-ribitylamino)uracil phosphatase: 106298842; 5-amino-6-(5-phospho-D-ribitylamino)uracil phosphatase: 106319085.
5. New starting compound: D-Ribulose 5-phosphate => L-3,4-Dihydroxybutan-2-one 4-phosphate. D-Ribulose 5-phosphate <=> L-3,4-Dihydroxybutan-2-one 4-phosphate + Formate (R07281, EC 4.1.99.12). Catalysed by 3,4-dihydroxy 2-butanone 4-phosphate synthase / GTP cyclohydrolase II: 106307196, 106319023, 106322162, 106335609.
6. 5-Amino-6-(1-D-ribitylamino)uracil + L-3,4-Dihydroxybutan-2-one 4-phosphate => 6,7-Dimethyl-8-(D-ribityl)lumazine. 5-Amino-6-(1-D-ribitylamino)uracil + L-3,4-Dihydroxybutan-2-one 4-phosphate <=> 6,7-Dimethyl-8-(D-ribityl)lumazine + 2 H2O + Orthophosphate (R04457, EC 2.5.1.78). Catalysed by 6,7-dimethyl-8-ribityllumazine synthase: 106328179, 106340301.
7. 6,7-Dimethyl-8-(D-ribityl)lumazine => Riboflavin. 2 6,7-Dimethyl-8-(D-ribityl)lumazine <=> Riboflavin + 5-Amino-6-(1-D-ribitylamino)uracil (R00066, EC 2.5.1.9). Catalysed by riboflavin synthase: 106306341.
8. Riboflavin => FMN. ATP + Riboflavin <=> ADP + FMN (R00549, EC 2.7.1.26). Catalysed by riboflavin kinase / FMN hydrolase: 106309810.
9. FMN => FAD. ATP + FMN <=> Diphosphate + FAD (R00161, EC 2.7.7.2). Catalysed by FAD synthetase: 106331884.

## Further reactions
FMN => Riboflavin. FMN + H2O <=> Riboflavin + Orthophosphate (R00548, EC 3.1.3.102, 3.1.3.2). Catalysed by tartrate-resistant acid phosphatase type 5: 106301925, 106305846, 106305883, 106305884, 106307792, 106342777, 106343148; FMN hydrolase / 5-amino-6-(5-phospho-D-ribitylamino)uracil phosphatase: 106298842; riboflavin kinase / FMN hydrolase: 106309810.
FAD => FMN. FAD + H2O <=> AMP + FMN (R00160, EC 3.6.1.18, 3.6.1.9). Catalysed by ectonucleotide pyrophosphatase/phosphodiesterase family member 1/3: 106304976, 106316919, 106331992; ADP-ribose/FAD diphosphatase: 106329362, 106339762.
Prenol => Dimethylallyl phosphate. Prenol + ATP <=> Dimethylallyl phosphate + ADP (R12897, EC 2.7.1.-). Catalysed by hydroxyethylthiazole kinase: 106301953.

## Modules complete in this genome
Riboflavin biosynthesis, plants and bacteria, GTP => riboflavin/FMN/FAD (M00125)
